Vitamins and Cofactor Biosynthesis in Komagataeibacter xylinus E25
Subsystem of EMBL GEMs Komagataeibacter xylinus E25, a genome-scale metabolic model of Komagataeibacter xylinus E25. It holds 6 reactions and 3 genes.
The model file names no subsystems; reactions are grouped by the subsystem or pathway that their identifiers have in BiGG, VMH, KEGG or MetaCyc, so a group may be only a fragment of its pathway.

reaction | equation | compartment | EC | gene rule | PMID
CPPPGOAN2: Oxygen Independent coproporphyrinogen-III oxidase | 2 S-Adenosyl-L-methionine + Coproporphyrinogen III + 2 NADPH + 2 Ferredoxin (oxidized form 4:2) → 2 CO2 + 2 5'-Deoxyadenosine + 2 H+ + 2 L-Methionine + 2 NADP+ + Protoporphyrinogen IX + 2 Ferredoxin (reduced form 4:2) | cytosol | - | WP_025437387.1 | -
HMPK2: Hydroxymethylpyrimidine kinase (CTP) | 4-Amino-5-hydroxymethyl-2-methylpyrimidine + CTP → 4-Amino-2-methyl-5-phosphomethylpyrimidine + CDP + H+ | cytosol | - | WP_025439393.1 | -
HMPK3: Hydroxymethylpyrimidine kinase (UTP) | 4-Amino-5-hydroxymethyl-2-methylpyrimidine + UTP → 4-Amino-2-methyl-5-phosphomethylpyrimidine + H+ + UDP | cytosol | - | WP_025439393.1 | -
HMPK4: Hydroxymethylpyrimidine kinase (GTP) | 4-Amino-5-hydroxymethyl-2-methylpyrimidine + GTP → 4-Amino-2-methyl-5-phosphomethylpyrimidine + GDP + H+ | cytosol | - | WP_025439393.1 | -
MTHFR: 5,10-methylenetetrahydrofolate reductase (FADH2) | FADH2 + H+ + 5,10-Methylenetetrahydrofolate → 5-Methyltetrahydrofolate + FAD | cytosol | 1.7.99.5 | - | -
PPNCL: Phosphopantothenate-cysteine ligase | D-4'-Phosphopantothenate + CTP + L-Cysteine → N-((R)-4-Phosphopantothenoyl)-L-cysteine + CDP + H+ + Phosphate | cytosol | 6.3.2.5 | WP_025437875.1 | -

Genes: WP_025437387.1, WP_025439393.1, WP_025437875.1